A KEGG organism pathway
Organism: Sulfolobales archaeon HS-7 (Prokaryotes > Archaea > Thermoproteota > unclassified Sulfolobales)
Genes are placed on KEGG's reference pathway by orthology. The organism may not use every step.

Reactions
* 3-Oxoadipyl-CoA => Succinyl-CoA + Acetyl-CoA. Succinyl-CoA + Acetyl-CoA <=> CoA + 3-Oxoadipyl-CoA (R00829, EC 2.3.1.16). Catalysed by acetyl-CoA acyltransferase: HS7_10150.
* 3-Oxopimeloyl-CoA => Glutaryl-CoA. 3-Oxopimeloyl-CoA + CoA <=> Glutaryl-CoA + Acetyl-CoA (R05586, EC 2.3.1.16). Catalysed by acetyl-CoA acyltransferase: HS7_10150.
* Crotonoyl-CoA => (S)-3-Hydroxybutanoyl-CoA. (S)-3-Hydroxybutanoyl-CoA <=> Crotonoyl-CoA + H2O (R03026, EC 4.2.1.17). Catalysed by enoyl-CoA hydratase: HS7_15890.
* (S)-3-Hydroxybutanoyl-CoA => Acetoacetyl-CoA. (S)-3-Hydroxybutanoyl-CoA + NADP+ <=> Acetoacetyl-CoA + NADPH + H+ (R01976, EC 1.1.1.157). Catalysed by 3-hydroxybutyryl-CoA dehydrogenase: HS7_16460.
* Acetoacetyl-CoA => Acetyl-CoA. 2 Acetyl-CoA <=> CoA + Acetoacetyl-CoA (R00238, EC 2.3.1.16, 2.3.1.9). Catalysed by acetyl-CoA C-acetyltransferase: HS7_19180, HS7_03120, HS7_03250, HS7_03260, HS7_15740, HS7_18070; acetyl-CoA acyltransferase: HS7_10150.

Compounds on the reference map, across all species
Pyruvate; Acetyl-CoA; Oxaloacetate; Acetaldehyde; Catechol; Succinyl-CoA; Phenol; 4-Hydroxybenzoate; Benzoate; 2,3-Dihydroxybenzoate; 3,4-Dihydroxybenzoate; Acetoacetyl-CoA; Benzoyl-CoA; Glutaryl-CoA; Hydroquinone; 3-Hydroxybenzoate; 2-Hydroxy-2,4-pentadienoate; 2,5-Dihydroxybenzoate; 2-Hydroxymuconate semialdehyde; 3-Oxoadipate; Crotonoyl-CoA; Pimeloyl-CoA; (S)-3-Hydroxybutanoyl-CoA; 3-Carboxy-cis,cis-muconate; 2-Carboxy-2,5-dihydro-5-oxofuran-2-acetate; Benzene; Resorcinol; 2-Maleylacetate; 3-Oxoadipyl-CoA; Glutaconyl-1-CoA; cis,cis-Muconate; 2-Hydroxymuconate; 4-Methoxybenzoate; Benzene-1,2,4-triol; 4-Hydroxybenzoyl-CoA; gamma-Oxalocrotonate; 2-Oxo-2,3-dihydrofuran-5-acetate; 4-Hydroxy-2-oxopentanoate; 2-Pyrone-4,6-dicarboxylate; 3-Hydroxy-cis,cis-muconate; 4-Oxocyclohexanecarboxylate; cis-1,2-Dihydrobenzene-1,2-diol; 4-Carboxy-4-hydroxy-2-oxoadipate; (1E,3E)-4-Hydroxybuta-1,3-diene-1,2,4-tricarboxylate; trans-4-Hydroxycyclohexanecarboxylate; (1E)-4-Oxobut-1-ene-1,2,4-tricarboxylate; 3-Carboxy-2-hydroxymuconate semialdehyde; 4-Carboxy-2-hydroxymuconate semialdehyde; 3-Carboxy-2,5-dihydro-5-oxofuran-2-acetate; 2-Hydroxy-2-hydropyrone-4,6-dicarboxylate; Parapyruvate; 4-Methylene-2-oxoglutarate; (1R,6S)-1,6-Dihydroxycyclohexa-2,4-diene-1-carboxylate; Cyclohexa-1,5-diene-1-carbonyl-CoA; 2-Aminobenzenesulfonate; 3-Sulfocatechol; 3-Hydroxypimeloyl-CoA; 3-Oxopimeloyl-CoA; 6-Carboxyhex-2-enoyl-CoA; 6-Hydroxycyclohex-1-ene-1-carbonyl-CoA; Cyclohexa-2,5-diene-1-carbonyl-CoA; Cyclohexa-1,4-diene-1-carbonyl-CoA; Cyclohex-1-ene-1-carbonyl-CoA; 2-Hydroxycyclohexane-1-carbonyl-CoA; 2-Oxocyclohexane-1-carbonyl-CoA; 6-Oxocyclohex-1-ene-1-carbonyl-CoA; Cyclohexane-1-carboxylate; Cyclohexane-1-carbonyl-CoA; 5-Carboxy-2-pentenoyl-CoA; (S)-5-Oxo-2,5-dihydrofuran-2-acetate; 3,4-Didehydroadipyl-CoA; 3,4-Didehydroadipyl-CoA semialdehyde; 2,3-Epoxy-2,3-dihydrobenzoyl-CoA; 2,6-Dihydroxybenzoate; cis-4-Hydroxycyclohexane-1-carboxylate; 4-Oxocyclohex-2-ene-1-carboxylate; 4-Oxocyclohex-2,5-dienecarboxylate

This pathway is Benzoate degradation - Sulfolobales archaeon HS-7.
KEGG pathway sahs00362
Class: Metabolism > Xenobiotics biodegradation and metabolism

Related pathways
* Glycolysis / Gluconeogenesis; Citrate cycle (TCA cycle); Tyrosine metabolism; Phenylalanine metabolism; Chlorocyclohexane and chlorobenzene degradation; Aminobenzoate degradation; Folate biosynthesis
